# Chromatin organisation > nucleosome remodeling > other chromatin remodeling activities > Rad54-like group

Organism: Arabidopsis thaliana
Source: MapMan bin assignment (PLAZA 5.0)

Chromatin organisation > nucleosome remodeling > other chromatin remodeling activities > Rad54-like group > chromatin remodeling factor (RAD54) (1):
RAD54

Chromatin organisation > nucleosome remodeling > other chromatin remodeling activities > Rad54-like group > chromatin remodeling factor (ATRX) (1):
ATRX

Identifier: 12.4.8.1
Parent bin: Chromatin organisation > nucleosome remodeling > other chromatin remodeling activities
Child terms with annotated genes: Chromatin organisation > nucleosome remodeling > other chromatin remodeling activities > Rad54-like group > chromatin remodeling factor (RAD54) (1); Chromatin organisation > nucleosome remodeling > other chromatin remodeling activities > Rad54-like group > chromatin remodeling factor (ATRX) (1)
